Organism: Zea mays Oh43
Source: MaizeGDB_E2P2_Oh43 E2P2 pathway table (computationally predicted pathway/genome database)

Reactions in order:
1. a palmitoyl-[acp] + 2 reduced ferredoxin [iron-sulfur] cluster + dioxygen + 2 H+ => a palmitoleoyl-[acp] + 2 oxidized ferredoxin [iron-sulfur] cluster + 2 H2O (EC 1.14.19.2)
   enzyme: stearoyl-[acyl-carrier-protein] 9-desaturase, encoded by Zm00039ab025570, Zm00039ab027090, Zm00039ab086380, Zm00039ab144860, Zm00039ab183140, Zm00039ab230220, Zm00039ab324670, Zm00039ab372530, Zm00039ab374150, Zm00039ab422580, Zm00039ab425600, Zm00039ab430220
2. a palmitoleoyl-[acp] + H2O => palmitoleate + a soluble [acyl-carrier protein] + H+ (EC 3.1.2.14; location: periplasm (sensu Gram-negative Bacteria), cytosol)
   enzyme: oleoyl-[acyl-carrier-protein] hydrolase, encoded by Zm00039ab095380, Zm00039ab102760, Zm00039ab189440, Zm00039ab275370, Zm00039ab282260, Zm00039ab324190, Zm00039ab324530, Zm00039ab385220, Zm00039ab393720, Zm00039ab442740

Genes (22): Zm00039ab025570, Zm00039ab027090, Zm00039ab086380, Zm00039ab144860, Zm00039ab183140, Zm00039ab230220, Zm00039ab324670, Zm00039ab372530, Zm00039ab374150, Zm00039ab422580, Zm00039ab425600, Zm00039ab430220, Zm00039ab095380, Zm00039ab102760, Zm00039ab189440, Zm00039ab275370, Zm00039ab282260, Zm00039ab324190, Zm00039ab324530, Zm00039ab385220, Zm00039ab393720, Zm00039ab442740

Pathway name: palmitoleate biosynthesis II (plants and bacteria)

Identifier: PWY-5366
Synonyms: palmitoleic acid biosynthesis
Pathway class: Palmitoleate Biosynthesis
Linked pathways: a palmitoyl-[acp] -> palmitate biosynthesis II (bacteria and plants)
Evidence in the reference record: experimental
References: PMID 1455229

Summary (from the reference record of this pathway):
Oleic acid (18:1Δ9) is the most commonly found mono-unsaturated fatty acids in plant oils. However a number of novel mono-unsaturated fatty acid species are naturally accumulated in some plants. Palmitoleic acid (16:1Δ9) composes from 10% to 65% of the seed oil of several species. Palmitoleic acid is derived from 16:0-ACP by an acyl-ACP delta9 desaturase found in milkweed.
